Organism: Abyssogena phaseoliformis symbiont OG214, genome GCF_016592595.1 (Gammaproteobacteria); 1 of 25 orthologous groups of one pathway present.

- PAAR, Type VI secretion system tip component, contains N-terminal Pro-Ala-Ala-Arg (PAAR) domain (COG4104): CVPH_RS00500 (WP_201341284.1, 93 aa)
Not found in this genome: TssA (COG3515), TssB (COG3516), TssC (COG3517), TssD (COG3157), TssE (COG3518), TssF (COG3519), TssG (COG3520), TssI (COG3501), TssJ (COG3521), TssK (COG3522), TssL (COG3455), TssM (COG3523), TssN (COG6047), TssO (COG6048), Fha1 (COG3456), TagF (COG3913), TagJ (COG4455), TagO (COG6040), Tai4 (COG6045), Tsi6 (COG6042), Tsi6 (COG6043), TsiV (COG6046), Tae4 (COG6044), VasL (COG6041)

Pathway or system: Type VI secretion system.
